# Drug metabolism - other enzymes - Mycobacterium simiae
KEGG pathway msim00983
Organism: Mycobacterium simiae (Prokaryotes > Bacteria > Actinomycetota > Mycobacterium)
Genes are placed on KEGG's reference pathway by orthology. The organism may not use every step.
Class: Metabolism > Xenobiotics biodegradation and metabolism

Reactions
  5'-Deoxy-5-fluorocytidine => Doxifluridine (JP19/INN). 5'-Deoxy-5-fluorocytidine + H2O <=> 5'-Deoxy-5-fluorouridine + Ammonia (R08221, EC 3.5.4.5). Catalysed by cytidine deaminase: cdd (MSIM_13990).
  Doxifluridine (JP19/INN) => Fluorouracil (JP19/USP/INN). 5'-Deoxy-5-fluorouridine + Orthophosphate <=> 5-FU + 5-Deoxyribose-1-phosphate (R08222, EC 2.4.2.4). Catalysed by thymidine phosphorylase: deoA (MSIM_13980).
  5-Fluorodeoxyuridine diphosphate => 5-Fluorodeoxyuridine triphosphate. ATP + 5-Fluorodeoxyuridine diphosphate <=> ADP + 5-Fluorodeoxyuridine triphosphate (R11895, EC 2.7.4.6). Catalysed by nucleoside-diphosphate kinase: ndkA (MSIM_41810).
  5-Fluorodeoxyuridine triphosphate => 5-Fluorodeoxyuridine monophosphate. 5-Fluorodeoxyuridine triphosphate + H2O <=> 5-Fluorodeoxyuridine monophosphate + Diphosphate (R11896, EC 3.6.1.23). Catalysed by dUTP diphosphatase: dut (MSIM_04940).
  5-Fluorouridine diphosphate => 5-Fluorouridine triphosphate. ATP + 5-Fluorouridine diphosphate <=> ADP + 5-Fluorouridine triphosphate (R11894, EC 2.7.4.6). Catalysed by nucleoside-diphosphate kinase: ndkA.
  Fluorouracil (JP19/USP/INN) <=> Floxuridine (USP/INN). 5-FU + 2-Deoxy-D-ribose 1-phosphate <=> 5-Fluorodeoxyuridine + Orthophosphate (R08230, EC 2.4.2.4). Catalysed by thymidine phosphorylase: deoA.
  6-Methylmercaptopurine => 6-Methylthiopurine 5'-monophosphate ribonucleotide. 6-Methylmercaptopurine + 5-Phospho-alpha-D-ribose 1-diphosphate <=> 6-Methylthiopurine 5'-monophosphate ribonucleotide + Diphosphate (R08238, EC 2.4.2.8). Catalysed by hypoxanthine phosphoribosyltransferase: hpt (MSIM_28400).
  Mercaptopurine (INN) => 6-Thioinosine-5'-monophosphate. 6-Mercaptopurine + 5-Phospho-alpha-D-ribose 1-diphosphate <=> 6-Thioinosine-5'-monophosphate + Diphosphate (R08237, EC 2.4.2.8). Catalysed by hypoxanthine phosphoribosyltransferase: hpt.
  6-Thioinosine-5'-monophosphate => 6-Thioxanthine 5'-monophosphate. 6-Thioinosine-5'-monophosphate + NAD+ + H2O <=> 6-Thioxanthine 5'-monophosphate + NADH + H+ (R08240, EC 1.1.1.205). Catalysed by IMP dehydrogenase: guaB3 (MSIM_14620), guaB (MSIM_14630).
  6-Thioxanthine 5'-monophosphate => 6-Thioguanosine monophosphate. 6-Thioxanthine 5'-monophosphate + ATP + L-Glutamine + H2O <=> 6-Thioguanosine monophosphate + AMP + Diphosphate + L-Glutamate (R08244, EC 6.3.5.2). Catalysed by GMP synthase (glutamine-hydrolysing): guaA (MSIM_14540).
  6-Mercaptopurine ribonucleoside triphosphate => 6-Thioinosine-5'-monophosphate. 6-Mercaptopurine ribonucleoside triphosphate + H2O <=> 6-Thioinosine-5'-monophosphate + Diphosphate (R08243, EC 3.6.1.66). Catalysed by XTP/dITP diphosphohydrolase: rdgB (MSIM_40050).
  Tioguanine (INN) => 6-Thioguanosine monophosphate. Thioguanine + 5-Phospho-alpha-D-ribose 1-diphosphate <=> 6-Thioguanosine monophosphate + Diphosphate (R08245, EC 2.4.2.8). Catalysed by hypoxanthine phosphoribosyltransferase: hpt.
  Isoniazid (JP19/USP/INN) => N-Acetylisoniazid. Acetyl-CoA + Isoniazid <=> CoA + N-Acetylisoniazid (R08248, EC 2.3.1.5). Catalysed by arylamine N-acetyltransferase: nat (MSIM_29140).
  Acetylhydrazine => N,N'-Diacetylhydrazine. Acetyl-CoA + Acetylhydrazine <=> CoA + N,N'-Diacetylhydrazine (R08250, EC 2.3.1.5). Catalysed by arylamine N-acetyltransferase: nat.
  Hydrazine => Acetylhydrazine. Acetyl-CoA + Hydrazine <=> CoA + Acetylhydrazine (R11902, EC 2.3.1.5). Catalysed by arylamine N-acetyltransferase: nat.
  Isoniazid (JP19/USP/INN) => Isonicotinoyl radical. Isoniazid + Hydrogen peroxide <=> Isonicotinoyl radical + Diimine + 2 H2O (R11906, EC 1.11.1.21). Catalysed by catalase-peroxidase: katG2 (MSIM_49980).
